Glycerol degradation via glycerol kinase pathway in Prevotella bivia DSM 20514

Class: Polyol metabolism. Proteins placed by automatic annotation (unreviewed entries).

Sub-pathway: sn-glycerol 3-phosphate from glycerol
Step 1 of 1: glycerol kinase (EC 2.7.1.30). Genes: glpK (PrebiDRAFT_0560, I4Z7W9)
  glycerol + ATP = sn-glycerol 3-phosphate + ADP + H(+) [RHEA:21644]

Sub-pathway: glycerone phosphate from sn-glycerol 3-phosphate (anaerobic route)
Step 1 of 1: glycerol-3-phosphate dehydrogenase (EC 1.1.5.3). Genes: PrebiDRAFT_0389 (I4Z7G1)
  a quinone + sn-glycerol 3-phosphate = dihydroxyacetone phosphate + a quinol [RHEA:18977]
